# Biosynthesis of siderophore group nonribosomal peptides - Streptomyces marincola
KEGG pathway smao01053
Organism: Streptomyces marincola (Prokaryotes > Bacteria > Actinomycetota > Streptomyces)
Projected from a reference pathway through KEGG orthologs, so not all of it need apply to this organism.
Class: Metabolism > Metabolism of terpenoids and polyketides

Reactions:
  (2S,3S)-2,3-Dihydro-2,3-dihydroxybenzoate => 2,3-Dihydroxybenzoate. (2S,3S)-2,3-Dihydro-2,3-dihydroxybenzoate + NAD+ <=> 2,3-Dihydroxybenzoate + NADH + H+ (R01505, EC 1.3.1.28). Catalysed by 2,3-dihydro-2,3-dihydroxybenzoate dehydrogenase: CAG99_15045.
  2,3-Dihydroxybenzoate => Enterochelin. 6 ATP + 3 2,3-Dihydroxybenzoate + 3 L-Serine <=> Enterochelin + 6 AMP + 6 Diphosphate (R07644, EC 6.3.2.14). Catalysed by enterobactin synthetase component D / holo-[acyl-carrier protein] synthase: CAG99_15330.
